Organism: Mus musculus (translated from human by orthology)
Evidence: text mining, prediction, high-throughput screens or automatic expansion of pathway diagrams; not curated as such by hand

Text-mined or predicted regulation:
1. Transcription factors without a cited paper, each regulates transcription of [this gene product]: Cebpa, Ctcf, E2f4, Egr1, Esr1, Fos, Hnf4a, Stat1 [PAZAR, DoRothEA confidence D]; Satb1 [ARACNe-GTEx, ReMap, DoRothEA confidence C]; Spi1 [HOCOMOCO, JASPAR, PAZAR, DoRothEA confidence C]

Target: Zbtb44
Identifier: A0A1L1SSL7